Urea cycle in Eleutherodactylus coqui

Class: Nitrogen metabolism. Proteins placed by automatic annotation (unreviewed entries).

Sub-pathway: (N(omega)-L-arginino)succinate from L-aspartate and L-citrulline
Step 1 of 1: argininosuccinate synthase (EC 6.3.4.5). Genes: GDO78_019497 (A0A8J6EQY1)
  L-citrulline + L-aspartate + ATP = 2-(N(omega)-L-arginino)succinate + AMP + diphosphate + H(+) [RHEA:10932]

Sub-pathway: L-ornithine and urea from L-arginine
Step 1 of 1: arginase (EC 3.5.3.1). Genes: GDO78_019360 (A0A8J6B7W5), GDO78_001422 (A0A8J6FT72)
  L-arginine + H2O = urea + L-ornithine [RHEA:20569]

Not placed at a step:
Other members. Genes: GDO78_008627 (A0A8J6FFF7)
